One subsystem of EMBL GEMs Streptomyces alboflavus MDJK44, a genome-scale metabolic model of Streptomyces alboflavus MDJK44: 5 reactions and 5 genes.
The model file names no subsystems; reactions are grouped by the subsystem or pathway that their identifiers have in BiGG, VMH, KEGG or MetaCyc, so a group may be only a fragment of its pathway.

1. 4 Hydroxyphenylpyruvateoxygen oxidoreductase, EC 1.13.11.27
   3-(4-Hydroxyphenyl)pyruvate + O2 → CO2 + Homogentisate  (cytosol)
   Genes: hppD

2. Homogentisateoxygen 1 2 oxidoreductase  decyclizing, EC 1.13.11.5
   O2 + Homogentisate → H+ + 4 Maleylacetoacetate  (cytosol)
   Genes: WP_087883442.1

3. Maleylacetoacetate isomerase, EC 5.2.1.2
   4 Maleylacetoacetate → 4 Fumarylacetoacetate  (cytosol)

4. Fumarylacetoacetase, EC 3.7.1.2
   H2O + 4 Fumarylacetoacetate → Acetoacetate + Fumarate + H+  (cytosol)
   Genes: fahA

5. 2-hydroxyhepta-2,4-diene-1,7-dioate isomerase
   2-Hydroxyhepta-2-4-dienedioate ⇌ 2-Oxohept-3-ene-1,7-dioate  (cytosol)
   Genes: WP_087884270.1 or WP_087885998.1

Subsystem: Tyrosine metabolism